AGORA2 Clostridium polynesiense MS1, a genome-scale metabolic model of Clostridium polynesiense MS1: subsystems with one or two reactions

Aminobenzoate degradation
- 4-nitrophenyl phosphate(2-) + H2O → H+ + phosphate + 4-Hydroxynitrobenzene, p-Nitrophenol in the cytosol. 4-Nitrophenyl phosphate phosphohydrolase (EC 3.1.3.1, 3.1.3.2, 3.1.3.41), encoded by TA89_RS11730.
- Benzamide + H2O → benzoate + Ammonium in the cytosol. Acylamide aminohydrolase (EC 3.5.1.4), encoded by TA89_RS15665.

Glutathione metabolism
- L-cysteinylglycine + H2O → L-cysteine + Glycine in the cytosol. Alanyl Aminopeptidase (Cys-Gly) (EC 3.4.11.1, 3.4.11.2, 3.4.11.23, 3.4.13.-, 3.4.13.18), encoded by TA89_RS00735 or (TA89_RS11365 or TA89_RS02320) or (TA89_RS10460 or TA89_RS12720) or (TA89_RS13880 or TA89_RS02965) or TA89_RS09740.
- L-cysteinylglycine + L-glutamate → Reduced glutathione + H2O in the cytosol. Gamma-glutamyltransferase (EC 2.3.2.2), no gene assigned.

Biotin metabolism
- Holocarboxylase (biotin covalent bound to Lys residue of apoC) + ATP + Bicarbonate → ADP + Carboxybiotin-carboxyl-carrier protein + H+ + phosphate in the cytosol. biotin-carboxyl-carrier-protein:carbon-dioxide ligase (ADP-forming), encoded by TA89_RS05395 and TA89_RS07045 and unknown gene and TA89_RS05405.

Benzoate degradation
- 2-Carboxy-2,5-dihydro-5-oxofuran-2-acetate + H+ → 5-Oxo-4,5-dihydrofuran-2-acetate + CO2 in the cytosol. 4-carboxymuconolactone decarboxylase (EC 4.1.1.44), encoded by TA89_RS17375.

Nucleotide sugar metabolism
- dTTP + D-Glucose 1-phosphate + H+ → dTDP-glucose(2-) + Diphosphate in the cytosol. Glucose-1-Phosphate Thymidylyltransferase (EC 2.7.7.24), encoded by TA89_RS11900 or TA89_RS11570.
- dTDP-glucose(2-) → dTDP-4-dehydro-6-deoxy-alpha-D-glucose(2-) + H2O in the cytosol. DTDPglucose 4, 6-Dehydratase (EC 4.2.1.46), encoded by TA89_RS02140 or TA89_RS11895 or TA89_RS11560.

Lipopolysaccharide biosynthesis
- glucosyl-galactosyl-glucosyl-inner core oligosaccharide lipid A + UDPglucose → glucosyl-glucosyl-galactosyl-glucosyl-inner core oligosaccharide lipid A + H+ + UDP in the cytosol. glucosyltransferase III (LPS core synthesis) (EC 2.4.1.-), encoded by TA89_RS14865.
- dTDP-4-dehydro-6-deoxy-L-mannose(2-) + H+ + NADPH ⇌ dTDP-L-rhamnose + NADP+ in the cytosol. dTDP-4-dehydrorhamnose reductase, reversible (EC 1.1.1.133), encoded by TA89_RS11820.

tRNA Charging
- L-Glutamyl-tRNA(Glu) + H+ + NADPH → L-Glutamate 1-semialdehyde + NADP+ + tRNA (Glu) in the cytosol. glutamyl-tRNA reductase (EC 1.2.1.70), encoded by TA89_RS04125.
- ATP + L-glutamate + tRNA (Glu) → AMP + L-Glutamyl-tRNA(Glu) + Diphosphate in the cytosol. Glutamyl-tRNA synthetase (EC 6.1.1.17), encoded by TA89_RS07005.

Miscellaneous
- CO2 + H2O ⇌ H+ + Bicarbonate in the cytosol. Carboxylic Acid Dissociation (EC 4.2.1.1), no gene assigned.

Inositol phosphate metabolism
- myo-inositol + NAD+ → 2-Inosose + H+ + NADH in the cytosol. inositol 2 dehydrogenase (EC 1.1.1.18), encoded by TA89_RS11030.

Naphthalene degradation
- 2-Methylnaphthalene + Fumarate → Naphthyl-2-methyl-succinic acid in the cytosol. Spore photoproduct lyase (EC 4.1.99.-), encoded by TA89_RS09875.

Unassigned
- H+ + Oxaloacetate → CO2 + Pyruvate in the cytosol. Oxaloacetate Decarboxylase (EC 1.1.1.38, 1.1.1.40, 4.1.1.-, 4.1.1.3), encoded by (TA89_RS17080 or TA89_RS13095) or TA89_RS13080.
- ATP + D-glycerate → 3-Phospho-D-glycerate + ADP + H+ in the cytosol. ATP:(R)-Glycerate 3-Phosphotransferase Ec:2.7.1.31, encoded by TA89_RS12075.

Oxidative phosphorylation
- H2O + Diphosphate → H+ + 2 phosphate in the cytosol. Inorganic Diphosphatase (EC 3.6.1.1), encoded by TA89_RS04640.

Plant polysaccharide degradation
- H2O + Raffinose → D-Fructose + Melibiose in the cytosol. raffinose hydrolyzing enzyme (EC 3.2.1.26), encoded by TA89_RS13070.

Lipoate metabolism
- ATP + Lipoate ⇌ lipoyl-AMP(1-) + Diphosphate in the cytosol. RE1944 (EC 2.3.1.65), encoded by TA89_RS17385 or TA89_RS09135.

Biosynthesis of siderophore group nonribosomal peptides
- Isochorismate → Pyruvate + Salicylic acid, o-Hydroxybenzoic acid in the cytosol. Isochorismate pyruvate-lyase (salicylate-forming) (EC 4.1.99.-), encoded by TA89_RS09875.

Selenoamino acid metabolism
- ATP + H2O + Selenide → AMP + phosphate + Selenophosphate in the cytosol. Selenophosphate Synthase (EC 2.7.9.3), encoded by TA89_RS03130.

ROS detoxification
- 2 H+ + 2 superoxide → Hydrogen peroxide + O2 in the cytosol. Superoxide Dismutase (EC 1.15.1.1), encoded by TA89_RS12365 or TA89_RS15750 or TA89_RS15750.
- Hydrogen peroxide + Reduced thioredoxin → 2 H2O + Oxidized thioredoxin in the cytosol. hydrogen peroxide reductase (thioredoxin) (EC 1.11.1.7), encoded by TA89_RS01650 or TA89_RS09735.

Others
- H2O + Peptide-L-methionine + Oxidized thioredoxin ⇌ Peptide-L-methionine (R)-S-oxide + Reduced thioredoxin in the cytosol. Peptide-methionine thioredoxin-disulfide S-oxidoreductase, encoded by TA89_RS02325.

Sulfur metabolism
- H+ + NADPH + Oxidized thioredoxin ⇌ NADP+ + Reduced thioredoxin in the cytosol. Thioredoxin reductase (EC 1.8.1.9), encoded by TA89_RS00430 or TA89_RS09730 or TA89_RS01645.

Tyrosine metabolism
- 2-Oxoglutarate + L-tyrosine ⇌ 3-(4-hydroxyphenyl)pyruvate + L-glutamate in the cytosol. Tyrosine Transaminase (EC 2.6.1.1, 2.6.1.5, 2.6.1.57, 2.6.1.9), encoded by (TA89_RS06060 or TA89_RS06125 or TA89_RS10515) or (TA89_RS10670 and TA89_RS10670).